Cellular respiration > oxidative phosphorylation > NADH dehydrogenase complex > module N (electron input)
Arabidopsis thaliana, MapMan bin assignment (MapMan store resource 532)

Identifier: 2.4.1.1
Parent bin: Cellular respiration > oxidative phosphorylation > NADH dehydrogenase complex
Child terms with annotated genes: Cellular respiration > oxidative phosphorylation > NADH dehydrogenase complex > module N (electron input) > component NQO1/51kDa (1); Cellular respiration > oxidative phosphorylation > NADH dehydrogenase complex > module N (electron input) > component NQO2/24kDa (1); Cellular respiration > oxidative phosphorylation > NADH dehydrogenase complex > module N (electron input) > component NQO3/75kDa (1)

Cellular respiration > oxidative phosphorylation > NADH dehydrogenase complex > module N (electron input) > component NQO1/51kDa (1):
CI51

Cellular respiration > oxidative phosphorylation > NADH dehydrogenase complex > module N (electron input) > component NQO2/24kDa (1):
AT4G02580

Cellular respiration > oxidative phosphorylation > NADH dehydrogenase complex > module N (electron input) > component NQO3/75kDa (1):
EMB1467
